Carbohydrate-active enzymes of one genome, by CAZy family (locus or protein name [GenBank protein]).
Glycoside Hydrolases (GH) in 49 proteins; GlycosylTransferases (GT) in 44 proteins; Carbohydrate Esterases (CE) in 7 proteins; Carbohydrate-Binding Modules (CBM) in 10 proteins

GH1
  NCTC9084_00999 (AscB) [VDY78599.1]
  NCTC9084_00794 (BglA) [VDY78403.1]
  NCTC9084_04494 (Bglh_1) [VDY81889.1]
GH2
  NCTC9084_00653 (EbgA) [VDY78270.1]
  NCTC9084_03400 (LacZ) [VDY80877.1]
  NCTC9084_02144 (UidA) [VDY79680.1]
GH3
  NCTC9084_02611 (NagZ) [VDY80123.1]
  NCTC9084_01569 (BglX) [VDY79138.1]
GH4
  NCTC9084_00021 (AglB) (fragment) [VDY77666.1]
  NCTC9084_00022 (YsdC) (fragment) [VDY77667.1]
  NCTC9084_02016 (CelF) [VDY79560.1]
  NCTC9084_04071 (MelA) [VDY81515.1]
GH8
  NCTC9084_00200 (YhjM) [VDY77837.1]
GH13
  NCTC9084_00154 (MalS) [VDY77796.1]
  NCTC9084_02419 (GtfA) [VDY79944.1]
  NCTC9084_01793 (AmyA) [VDY79346.1]
  NCTC9084_03942 (TreC) [VDY81392.1]
GH23
  NCTC9084_00733 (MltC) [VDY78344.1]
  NCTC9084_03794 (SlT) [VDY81249.1]
  NCTC9084_01151 (MltF) [VDY78735.1]
  NCTC9084_02549 (EmtA) [VDY80062.1]
GH23+CBM50+CBM50
  NCTC9084_03562 (MltD) [VDY81033.1]
GH24
  NCTC9084_02204 [VDY79738.1]
  NCTC9084_02985 [VDY80486.1]
GH25
  NCTC9084_01603 (YegX) [VDY79170.1]
GH31
  NCTC9084_04331 (Yici_2) [VDY81750.1]
  NCTC9084_00061 (Aec37) [VDY77705.1]
  NCTC9084_00068 (Yici_1) [VDY77711.1]
GH32
  NCTC9084_00055 (CscA) [VDY77699.1]
  NCTC9084_00057 (BfrA) [VDY77701.1]
GH37
  NCTC9084_02545 (TreA) [VDY80058.1]
  NCTC9084_00212 (TreF) [VDY77849.1]
GH38
  NCTC9084_03045 (MngB) [VDY80539.1]
GH63
  NCTC9084_00649 (Ygjk_2) (fragment) [VDY78266.1]
  NCTC9084_00648 (Ygjk_1) (fragment) [VDY78265.1]
GH65
  NCTC9084_02412 (KojP) [VDY79937.1]
GH73
  NCTC9084_02639 (FlgJ) [VDY80149.1]
GH77
  NCTC9084_00316 (MalQ) [VDY77951.1]
GH102
  NCTC9084_00898 (MltA) [VDY78501.1]
GH103
  NCTC9084_01015 (MltB) [VDY78615.1]
GH186
  NCTC9084_02673 (MdoG) [VDY80183.1]
  NCTC9084_02338 (MdoD) [VDY79868.1]
GHnc
  NCTC9084_00155 (BaX) [VDY77797.1]
  NCTC9084_00852 (fragment) [VDY78460.1]
GT2
  NCTC9084_00109 (Hyad_1) [VDY77751.1]
  NCTC9084_02672 (ModH) [VDY80182.1]
  NCTC9084_01662 (WcaE) [VDY79225.1]
  NCTC9084_01689 [VDY79251.1]
  NCTC9084_03385 (IcaA) [VDY80862.1]
  NCTC9084_01658 (WcaA) [VDY79221.1]
  NCTC9084_01442 (YfbF) [VDY79013.1]
  NCTC9084_02698 (PgaC) [VDY80207.1]
  NCTC9084_00198 (BcsA) [VDY77835.1]
GT2+GT25
  NCTC9084_03521 [VDY80994.1]
GT4
  NCTC9084_00094 (RfaG) [VDY77736.1]
  NCTC9084_01673 (WcaL) [VDY79236.1]
  NCTC9084_01680 [VDY79242.1]
  NCTC9084_00102 (CotsA) [VDY77744.1]
  NCTC9084_01667 (WcaI) [VDY79230.1]
  NCTC9084_01683 (WbdM) [VDY79245.1]
  NCTC9084_00097 (RfaB) [VDY77739.1]
GT5
  NCTC9084_00304 (GlgA) [VDY77939.1]
GT8
  NCTC9084_00099 (WaaJ) [VDY77741.1]
  NCTC9084_00098 (Rfai_2) [VDY77740.1]
  NCTC9084_00096 (Rfai_1) [VDY77738.1]
GT9
  NCTC9084_00105 (RfaF) [VDY77747.1]
  NCTC9084_00104 (RfaC) [VDY77746.1]
  NCTC9084_00093 (RfaQ) [VDY77735.1]
GT19
  NCTC9084_03593 (LpxB) [VDY81057.1]
GT20
  NCTC9084_01832 (OtsA) [VDY79381.1]
GT26
  NCTC9084_04421 (RffM) [VDY81824.1]
GT28
  NCTC9084_03687 (MurG) [VDY81148.1]
GT30
  NCTC9084_00091 (KdtA) [VDY77734.1]
GT35
  NCTC9084_00305 (GlgP) [VDY77940.1]
  NCTC9084_00315 (MalP) [VDY77950.1]
GT51
  NCTC9084_01195 (PbpC) [VDY78774.1]
  NCTC9084_03627 (MrcB) [VDY81090.1]
  NCTC9084_00518 (MtgA) [VDY78143.1]
  NCTC9084_00336 (MrcA) [VDY77971.1]
GT56
  NCTC9084_04423 (RffT) [VDY81826.1]
GT73
  NCTC9084_00101 (WaaZ) [VDY77743.1]
GT83
  NCTC9084_01439 (ArnT) [VDY79010.1]
GT119
  NCTC9084_03140 (MrdB) [VDY80626.1]
  NCTC9084_03688 (FtsW) [VDY81149.1]
GT120
  NCTC9084_04422 (WecF) [VDY81825.1]
GT121
  NCTC9084_00103 (RfaL) [VDY77745.1]
GTnc
  NCTC9084_01660 (WcaC) [VDY79223.1]
CE4+GH153
  NCTC9084_02697 (PgaB) [VDY80206.1]
CE8
  NCTC9084_03004 (YbhC) [VDY80505.1]
CE9
  NCTC9084_00594 (AgaA) [VDY78213.1]
  NCTC9084_03101 (NagA) [VDY80595.1]
CE11
  NCTC9084_03679 (LpxC) [VDY81140.1]
CEnc
  NCTC9084_03873 (YjhS) [VDY81325.1]
  NCTC9084_02017 (ChbG) [VDY79561.1]
CBM5+CBM5+CBM5+CBM5
  NCTC9084_00395 (Chia_1) [VDY78030.1]
CBM5+GH18
  NCTC9084_00396 (Chia_2) (fragment) [VDY78031.1]
CBM34+GH13
  NCTC9084_03349 (MalZ) [VDY80826.1]
CBM48+GH13
  NCTC9084_00301 (GlgB) [VDY77936.1]
  NCTC9084_00302 (GlgX) [VDY77937.1]
CBM50
  NCTC9084_01886 (LytM) [VDY79434.1]
  NCTC9084_00972 (NlpD) [VDY78572.1]
  NCTC9084_00832 (YgeR) [VDY78441.1]
  NCTC9084_01055 (Ygau_2) [VDY78648.1]

Together, these records describe Escherichia coli NCTC9084.